Cell wall organisation > hemicellulose > heteromannan > biosynthesis > mannan synthase activities > mannan synthase (CSLD)
Oryza sativa Kitaake, MapMan bin assignment (PLAZA 5.0)

Identifier: 21.2.3.1.1.2
Parent bin: Cell wall organisation > hemicellulose > heteromannan > biosynthesis > mannan synthase activities

Genes assigned to this bin (6):
OsKitaake06g006900, OsKitaake06g143000, OsKitaake08g040000, OsKitaake08g122800, OsKitaake10g205900, OsKitaake12g174200
